MapMan bin: Lipid metabolism > glycerolipid biosynthesis > phosphatidylethanolamine > mitochondrial phosphatidylserine decarboxylation pathway > membrane juxtaposition-dependent route > MICOS complex > component Mic60
Species: Cucumis sativus L.
Database: MapMan bin assignment (PLAZA 5.0)
Identifier: 5.2.4.3.2.1.1
Parent bin: Lipid metabolism > glycerolipid biosynthesis > phosphatidylethanolamine > mitochondrial phosphatidylserine decarboxylation pathway > membrane juxtaposition-dependent route > MICOS complex

Genes assigned to this bin (1):
- CsaV3_6G045720
